# Mycolic acid biosynthesis - Rhodopirellula sp. P2
KEGG pathway rhoi00074
Organism: Rhodopirellula sp. P2 (Prokaryotes > Bacteria > Planctomycetota > Rhodopirellula)
The steps and any description are KEGG's general ones. This genome's genes are matched to them by orthology.
Only part of this genome's gene assignments is listed here.
Class: Metabolism > Lipid metabolism

[Reactions]
* Malonyl-CoA + Acyl-carrier protein => Malonyl-[acyl-carrier protein]. Malonyl-CoA + Acyl-carrier protein <=> CoA + Malonyl-[acyl-carrier protein] (R01626, EC 2.3.1.39). Catalysed by [acyl-carrier-protein] S-malonyltransferase: fabD (PSR62_21205).
* Apo-[acyl-carrier protein] => Acyl-carrier protein. CoA + Apo-[acyl-carrier protein] <=> Adenosine 3',5'-bisphosphate + Acyl-carrier protein (R01625, EC 2.7.8.7). Catalysed by holo-[acyl-carrier protein] synthase: acpS (PSR62_10765).
